Lipopolysaccharide Biosynthesis / Recycling in Martelella endophytica YC6887
Subsystem of EMBL GEMs Martelella endophytica YC6887, a genome-scale metabolic model of Martelella endophytica YC6887. It holds 19 reactions and 14 genes.
The model file names no subsystems; reactions are grouped by the subsystem or pathway that their identifiers have in BiGG, VMH, KEGG or MetaCyc, so a group may be only a fragment of its pathway.

1. 3-deoxy -D-manno-octulosonic -acid 8-phosphate synthase (KDOPS), EC 2.5.1.55
   D-Arabinose 5-phosphate + H2O + Phosphoenolpyruvate => 3-Deoxy-D-manno-octulosonate 8-phosphate + Phosphate  (cytosol)
   Genes: WP_045682928.1

2. 3-deoxy-manno-octulosonate-8-phosphatase (KDOPP), EC 3.1.3.45
   H2O + 3-Deoxy-D-manno-octulosonate 8-phosphate => 3-Deoxy-D-manno-2-octulosonate + Phosphate  (cytosol)

3. 3-deoxy-manno-octulosonate cytidylyltransferase (KDOCT2), EC 2.7.7.38
   CTP + 3-Deoxy-D-manno-2-octulosonate => CMP-3-deoxy-D-manno-octulosonate + Diphosphate  (cytosol)
   Genes: WP_045678999.1

4. 3-deoxy-D-manno-octulosonic acid transferase (MOAT), EC 2.4.99.12
   CMP-3-deoxy-D-manno-octulosonate + 2,3,2'3'-Tetrakis(beta-hydroxymyristoyl)-D-glucosaminyl-1,6-beta-D-glucosamine 1,4'-bisphosphate => CMP + H+ + KDO-lipid IV(A)  (cytosol)
   Genes: WP_052699988.1

5. 3-deoxy-D-manno-octulosonic acid transferase (MOAT2), EC 2.4.99.13
   CMP-3-deoxy-D-manno-octulosonate + KDO-lipid IV(A) => CMP + H+ + KDO(2)-lipid IV(A)  (cytosol)
   Genes: WP_052699988.1

6. Endotoxin Synthesis (lauroyl transferase) (EDTXS1), EC 2.3.1.241
   Dodecanoyl-ACP (n-C12:0ACP) + KDO(2)-lipid IV(A) => Acyl carrier protein + KDO(2)-lipid IV(A) with laurate  (cytosol)
   Genes: WP_045683061.1

7. UDP-N-acetylglucosamine acyltransferase (UAGAAT), EC 2.3.1.129
   (R)-3-Hydroxytetradecanoyl-[acyl-carrier protein] + UDP-N-acetyl-D-glucosamine <=> Acyl carrier protein + UDP-3-O-(3-hydroxytetradecanoyl)-N-acetylglucosamine  (cytosol)
   Genes: WP_045682427.1 or (WP_018062986.1 and WP_045682427.1)

8. UDP-3-O-acetylglucosamine deacetylase (UHGADA), EC 3.5.1.108
   H2O + UDP-3-O-(3-hydroxytetradecanoyl)-N-acetylglucosamine => Acetate + UDP-3-O-(3-hydroxytetradecanoyl)-D-glucosamine  (cytosol)
   Genes: WP_045683334.1

9. UDP-3-O-(3-hydroxymyristoyl)glucosamine acyltransferase (U23GAAT), EC 2.3.1.191
   (R)-3-Hydroxytetradecanoyl-[acyl-carrier protein] + UDP-3-O-(3-hydroxytetradecanoyl)-D-glucosamine => Acyl carrier protein + H+ + UDP-2,3-bis(3-hydroxytetradecanoyl)glucosamine  (cytosol)
   Genes: WP_045682423.1

10. Lipid A disaccaride synthase (LPADSS), EC 2.4.1.182
   2,3-Bis(3-hydroxytetradecanoyl)-beta-D-glucosaminyl 1-phosphate + UDP-2,3-bis(3-hydroxytetradecanoyl)glucosamine => H+ + Lipid A Disaccharide + UDP  (cytosol)
   Genes: WP_045682431.1

11. Tetraacyldisaccharide 4'kinase (TDSK), EC 2.7.1.130
   ATP + Lipid A Disaccharide => ADP + H+ + 2,3,2'3'-Tetrakis(beta-hydroxymyristoyl)-D-glucosaminyl-1,6-beta-D-glucosamine 1,4'-bisphosphate  (cytosol)
   Genes: WP_045684304.1

12. UDP-sugar hydrolase (USHD), EC 3.6.1.54
   H2O + UDP-2,3-bis(3-hydroxytetradecanoyl)glucosamine => 2 H+ + 2,3-Bis(3-hydroxytetradecanoyl)-beta-D-glucosaminyl 1-phosphate + UMP  (cytosol)
   Genes: WP_045682486.1

13. Endotoxin Synthesis (myristoyl transferase) (EDTXS2), EC 2.3.1.243
   KDO(2)-lipid IV(A) with laurate + Myristoyl-ACP (n-C14:0ACP) => Acyl carrier protein + KDO(2)-lipid (A)  (cytosol)

14. Lipid A transport via ABC system (periplasm) (LIPAabcpp)
   ATP [cytosol] + H2O [cytosol] + KDO(2)-lipid (A) [cytosol] => ADP [cytosol] + H+ [cytosol] + Phosphate [cytosol] + KDO(2)-lipid (A) [periplasm]
   Genes: WP_045682246.1 or WP_045682295.1 or WP_082074884.1

15. Lipid A transport via vector (periplasm to extracellular) (LIPAtex)
   KDO(2)-lipid (A) [periplasm] => KDO(2)-lipid (A) [extracellular space]

16. Galactosyltransferase LPS O antigen biosynthesis (OGLT)
   Undecaprenyl phosphate + UDPgalactose => UMP + Undecaprenyl-diphosphate-galactose  (cytosol)

17. Rhamnosyl transferase LPS O antigen biosynthesis (ORLT)
   DTDP-L-rhamnose + Undecaprenyl-diphosphate-galactose => DTDP + H+ + Undecaprenyl-diphosphate-galactose-rhamnose  (cytosol)

18. Mannosyl transferase LPS O antigen biosynthesis (OMLT)
   GDP-D-mannose + Undecaprenyl-diphosphate-galactose-rhamnose => GDP + H+ + Undecaprenyl-diphosphate-galactose-rhamnose-mannose  (cytosol)

19. Abequosyl transferase LPS O antigen biosynthesis (OALT)
   Undecaprenyl-diphosphate-galactose-rhamnose-mannose + CDP-abequose => CDP + H+ + Undecaprenyl diphosphate galactose-rhamnose-mannose-abequose  (cytosol)